One subsystem of KBase model GCF_000972765.1, a genome-scale metabolic model of Verrucomicrobia bacterium IMCC26134: 8 reactions and 7 genes.
The model file names no subsystems; reactions are grouped by the subsystem or pathway that their identifiers have in BiGG, VMH, KEGG or MetaCyc, so a group may be only a fragment of its pathway.

1. maltose glucohydrolase, EC 3.2.1.20
   H2O + Maltose => 2 D-Glucose  (cytosol)
   Genes: IMCC26134_RS08835
   KEGG R06084

2. Amylomaltase (maltotetraose), EC 2.4.1.25, 2.4.1.8, 3.2.1.20
   Maltose + Maltotetraose <=> D-Glucose + Maltopentaose  (cytosol)
   Genes: IMCC26134_RS06610

3. Amylomaltase (maltopentaose), EC 2.4.1.25, 2.4.1.8, 3.2.1.20
   Maltose + Maltopentaose <=> D-Glucose + Maltohexaose  (cytosol)
   Genes: IMCC26134_RS06610

4. Amylomaltase (maltotriose), EC 2.4.1.25, 2.4.1.8, 3.2.1.20
   Maltose + Amylotriose <=> D-Glucose + Maltotetraose  (cytosol)
   Genes: IMCC26134_RS06610

5. ATP:alpha-D-glucose-1-phosphate adenylyltransferase, EC 2.7.7.27
   ATP + Glucose-1-phosphate <=> PPi + ADPglucose  (cytosol)
   Genes: IMCC26134_RS09555
   KEGG R00948

6. cellobiose glucohydrolase, EC 3.2.1.21
   H2O + CELB => 2 beta-D-Glucose  (cytosol)
   Genes: (IMCC26134_RS09055 and IMCC26134_RS12475) or IMCC26134_RS08415
   KEGG R06092

7. CTP:alpha-D-glucose-1-phosphate cytidylyltransferase, EC 2.7.7.33
   CTP + Glucose-1-phosphate <=> PPi + CDP-glucose  (cytosol)
   Genes: IMCC26134_RS03150
   KEGG R00956

8. cellobiose glucohydrolase, EC 3.2.1.21, 3.2.1.74
   H2O + CELB => 2 D-Glucose  (cytosol)
   Genes: IMCC26134_RS09055 and IMCC26134_RS12475
   KEGG R06104

Subsystem: Starch and sucrose metabolism